Phenylalanine, tyrosine and tryptophan biosynthesis - Setaria italica (foxtail millet)
KEGG pathway sita00400
Organism: Setaria italica (foxtail millet) (Eukaryotes > Plants > Monocots > Grass family)
Genes are placed on KEGG's reference pathway by orthology. The organism may not use every step.
Class: Metabolism > Amino acid metabolism

## Shikimate pathway, phosphoenolpyruvate + erythrose-4P => chorismate (module M00022, complete in this genome)
1) Phosphoenolpyruvate + D-Erythrose 4-phosphate => 2-Dehydro-3-deoxy-D-arabino-heptonate 7-phosphate. Phosphoenolpyruvate + D-Erythrose 4-phosphate + H2O <=> 2-Dehydro-3-deoxy-D-arabino-heptonate 7-phosphate + Orthophosphate (R01826, EC 2.5.1.54). Catalysed by 3-deoxy-7-phosphoheptulonate synthase: 101783045, 101775939, 101761273.
2) 2-Dehydro-3-deoxy-D-arabino-heptonate 7-phosphate => 3-Dehydroquinate. 2-Dehydro-3-deoxy-D-arabino-heptonate 7-phosphate <=> 3-Dehydroquinate + Orthophosphate (R03083, EC 4.2.3.4). Catalysed by 3-dehydroquinate synthase: 101782627.
3) 3-Dehydroquinate <=> 3-Dehydroshikimate. 3-Dehydroquinate <=> 3-Dehydroshikimate + H2O (R03084, EC 4.2.1.10). Catalysed by 3-dehydroquinate dehydratase / shikimate dehydrogenase: 101771065, 101771456, 101770856.
4) 3-Dehydroshikimate <=> Shikimate. Shikimate + NADP+ <=> 3-Dehydroshikimate + NADPH + H+ (R02413, EC 1.1.1.25). Catalysed by 3-dehydroquinate dehydratase / shikimate dehydrogenase: 101771065, 101771456, 101770856.
5) Shikimate => Shikimate 3-phosphate. ATP + Shikimate <=> ADP + Shikimate 3-phosphate (R02412, EC 2.7.1.71). Catalysed by shikimate kinase: 101770338, 101754585, 101754017.
6) Shikimate 3-phosphate <=> 5-O-(1-Carboxyvinyl)-3-phosphoshikimate. Phosphoenolpyruvate + Shikimate 3-phosphate <=> Orthophosphate + 5-O-(1-Carboxyvinyl)-3-phosphoshikimate (R03460, EC 2.5.1.19). Catalysed by 3-phosphoshikimate 1-carboxyvinyltransferase: 101763104.
7) 5-O-(1-Carboxyvinyl)-3-phosphoshikimate => Chorismate. 5-O-(1-Carboxyvinyl)-3-phosphoshikimate <=> Chorismate + Orthophosphate (R01714, EC 4.2.3.5). Catalysed by chorismate synthase: 101786190.

## Tryptophan biosynthesis, chorismate => tryptophan (module M00023, complete in this genome)
1) Chorismate => Anthranilate. Chorismate + Ammonia <=> Anthranilate + Pyruvate + H2O (R00985, EC 4.1.3.27). Catalysed by anthranilate synthase component I: 101780108, 101780676; anthranilate synthase component II: 101780787, 101786397. Alternatively: Chorismate + L-Glutamine <=> Anthranilate + Pyruvate + L-Glutamate (R00986, EC 4.1.3.27). Catalysed by anthranilate synthase component I: 101780108, 101780676; anthranilate synthase component II: 101780787, 101786397.
2) Anthranilate <=> N-(5-Phospho-D-ribosyl)anthranilate. N-(5-Phospho-D-ribosyl)anthranilate + Diphosphate <=> Anthranilate + 5-Phospho-alpha-D-ribose 1-diphosphate (R01073, EC 2.4.2.18). Catalysed by anthranilate phosphoribosyltransferase: 101767199.
3) N-(5-Phospho-D-ribosyl)anthranilate <=> 1-(2-Carboxyphenylamino)-1-deoxy-D-ribulose 5-phosphate (R03509, EC 5.3.1.24). Catalysed by phosphoribosylanthranilate isomerase: 101784063, 101778791.
4) 1-(2-Carboxyphenylamino)-1-deoxy-D-ribulose 5-phosphate <=> Indoleglycerol phosphate. 1-(2-Carboxyphenylamino)-1-deoxy-D-ribulose 5-phosphate <=> Indoleglycerol phosphate + CO2 + H2O (R03508, EC 4.1.1.48). Catalysed by indole-3-glycerol phosphate synthase: 101765082, 101763023, 101763179, 101775600.
5) Indoleglycerol phosphate <=> L-Tryptophan. L-Serine + Indoleglycerol phosphate <=> L-Tryptophan + D-Glyceraldehyde 3-phosphate + H2O (R02722, EC 4.2.1.20). Catalysed by tryptophan synthase alpha chain: 101772614, 101767567; tryptophan synthase beta chain: 101779517; tryptophan synthase beta chain: 101784449.

## Phenylalanine biosynthesis, chorismate => arogenate => phenylalanine (module M00910, complete in this genome)
1) Chorismate <=> Prephenate (R01715, EC 5.4.99.5). Catalysed by chorismate mutase: 101756378, 101783394, 101785830.
2) Prephenate => L-Arogenate. Oxaloacetate + L-Arogenate <=> L-Aspartate + Prephenate (R01731, EC 2.6.1.78). Catalysed by bifunctional aspartate aminotransferase and glutamate/aspartate-prephenate aminotransferase: 101768098. Alternatively: L-Arogenate + 2-Oxoglutarate <=> Prephenate + L-Glutamate (R07276, EC 2.6.1.79). Catalysed by bifunctional aspartate aminotransferase and glutamate/aspartate-prephenate aminotransferase: 101768098.
3) L-Arogenate => L-Phenylalanine. L-Arogenate <=> L-Phenylalanine + H2O + CO2 (R00691, EC 4.2.1.51, 4.2.1.91). Catalysed by arogenate/prephenate dehydratase: 101755353, 101784132, 101753169, 101761099, 101752507, 101769197.

## Phenylalanine biosynthesis, chorismate => phenylpyruvate => phenylalanine (module M00024, partly present)
1) Chorismate <=> Prephenate. Reaction R01715 (101756378, 101783394, 101785830), as in step 1 of module M00910.
2) Prephenate => Phenylpyruvate. Prephenate <=> Phenylpyruvate + H2O + CO2 (R01373, EC 4.2.1.51, 4.2.1.91). Catalysed by arogenate/prephenate dehydratase: 101755353, 101784132, 101753169, 101761099, 101752507, 101769197.
3) Phenylpyruvate <=> L-Phenylalanine. L-Phenylalanine + 2-Oxoglutarate <=> Phenylpyruvate + L-Glutamate (R00694, EC 2.6.1.1, 2.6.1.5, 2.6.1.9). Catalysed by aspartate aminotransferase, chloroplastic: 101754781; tyrosine aminotransferase: 101770190, 101771219, 101758101, 101782097, 101785339, 101755781, 101769783; histidinol-phosphate aminotransferase: 101765452; aspartate aminotransferase, cytoplasmic: 101771115; aspartate aminotransferase, mitochondrial: 101760319, 101784980; bifunctional aspartate aminotransferase and glutamate/aspartate-prephenate aminotransferase: 101768098.

## Further reactions
* 3-(4-Hydroxyphenyl)pyruvate <=> L-Tyrosine. L-Tyrosine + 2-Oxoglutarate <=> 3-(4-Hydroxyphenyl)pyruvate + L-Glutamate (R00734, EC 2.6.1.1, 2.6.1.5, 2.6.1.9). Catalysed by aspartate aminotransferase, chloroplastic: 101754781; tyrosine aminotransferase: 101770190, 101771219, 101758101, 101782097, 101785339, 101755781, 101769783; histidinol-phosphate aminotransferase: 101765452; aspartate aminotransferase, cytoplasmic: 101771115; aspartate aminotransferase, mitochondrial: 101760319, 101784980; bifunctional aspartate aminotransferase and glutamate/aspartate-prephenate aminotransferase: 101768098.
* L-Arogenate => L-Tyrosine. L-Arogenate + NADP+ <=> L-Tyrosine + CO2 + NADPH + H+ (R00733, EC 1.3.1.78). Catalysed by arogenate dehydrogenase (NADP+), plant: 101769617, 101776886, 106804311.
* Indoleglycerol phosphate <=> Indole. Indoleglycerol phosphate <=> Indole + D-Glyceraldehyde 3-phosphate (R02340, EC 4.2.1.20). Catalysed by tryptophan synthase alpha chain: 101772614, 101767567; tryptophan synthase beta chain: 101779517; tryptophan synthase beta chain: 101784449.
* Indole => L-Tryptophan. L-Serine + Indole <=> L-Tryptophan + H2O (R00674, EC 4.2.1.20). Catalysed by tryptophan synthase alpha chain: 101772614, 101767567; tryptophan synthase beta chain: 101779517; tryptophan synthase beta chain: 101784449.

## Modules complete in this genome
* Shikimate pathway, phosphoenolpyruvate + erythrose-4P => chorismate (M00022)
* Tryptophan biosynthesis, chorismate => tryptophan (M00023)
* Tyrosine biosynthesis, chorismate => arogenate => tyrosine (M00040)
* Phenylalanine biosynthesis, chorismate => arogenate => phenylalanine (M00910)
